L-asparagine biosynthesis in Stercorarius parasiticus

Class: Amino-acid biosynthesis. Proteins placed by automatic annotation (unreviewed entries).

Sub-pathway: L-asparagine from L-aspartate (L-Gln route)
Step 1 of 1: asparagine synthase (glutamine-hydrolyzing) (EC 6.3.5.4). Genes: Asns (STEPAR_R05579, A0A7K9F5W5)
  L-aspartate + L-glutamine + ATP + H2O = L-asparagine + L-glutamate + AMP + diphosphate + H(+) [RHEA:12228]
